Organism: Chenopodium quinoa
Source: MapMan bin assignment (MapMan store resource 546)

Genes assigned to this bin (17):
aur62011633-ra, aur62021493-ra, aur62002960-ra, aur62014552-ra, aur62021492-ra, aur62011634-ra, aur62016728-ra, aur62016465-ra, aur62003164-ra, aur62010984-ra, aur62007766-ra, aur62011333-ra, aur62010983-ra, aur62007984-ra, aur62023020-ra, aur62009334-ra, aur62008949-ra

MapMan bin: Protein modification > phosphorylation > TKL protein kinase superfamily > protein kinase (PERK)
Identifier: 18.4.1.22
Parent bin: Protein modification > phosphorylation > TKL protein kinase superfamily
